Selenoh
Organism: Mus musculus (translated from human by orthology)
Evidence: text mining, prediction, high-throughput screens or automatic expansion of pathway diagrams; not curated as such by hand
Identifier: Q3UQA7
Protein name: Selenoprotein H

Text-mined or predicted regulation:
- Nkx3-1 (Homeobox protein Nkx-3.1) induces transcription of Selenoh [ExTRI; PMID 22320386]
- Transcription factors without a cited paper, each regulates transcription of Selenoh: Bclaf1 [ENCODE-proximal]; E2f4 [ARACNe-GTEx, PAZAR, DoRothEA confidence D]; Ets1, Foxp1, Hnf4a, Mitf, Stat1, Tfap2c [PAZAR, DoRothEA confidence D]; Zbtb11 [ReMap, DoRothEA confidence D]